Propanoyl-CoA degradation in Rickettsia massiliae MTU5

Class: Metabolic intermediate metabolism. Proteins placed by automatic annotation (unreviewed entries).

Sub-pathway: succinyl-CoA from propanoyl-CoA
Step 1 of 3: propionyl-CoA carboxylase (EC 6.4.1.3). Genes: accC (RMA_0985, A8F2A3)
  propanoyl-CoA + hydrogencarbonate + ATP = (S)-methylmalonyl-CoA + ADP + phosphate + H(+) [RHEA:23720]
